Pathway: Tryptophan metabolism - Paenibacillus sabinae
KEGG pathway psab00380
Organism: Paenibacillus sabinae (Prokaryotes > Bacteria > Bacilli > Paenibacillus)
Genes are placed on KEGG's reference pathway by orthology. The organism may not use every step.
Class: Metabolism > Amino acid metabolism

Reactions:
  3-Hydroxyanthranilate => Cinnavalininate. 2 3-Hydroxyanthranilate + 4 Oxygen <=> Cinnavalininate + 2 Superoxide + 2 Hydrogen peroxide + 2 H+ (R02670, EC 1.11.1.6). Catalysed by catalase: PSAB_04345.
  Indole-3-acetaldehyde => Indole-3-acetate. Indole-3-acetaldehyde + NAD+ + H2O <=> Indole-3-acetate + NADH + H+ (R02678, EC 1.2.1.3). Catalysed by aldehyde dehydrogenase (NAD+): PSAB_12595.
  (Indol-3-yl)acetamide => Indole-3-acetate. (Indol-3-yl)acetamide + H2O <=> Indole-3-acetate + Ammonia (R03096, EC 3.5.1.4). Catalysed by amidase: PSAB_03695, PSAB_06745, PSAB_04475.
  2-Oxoadipate => Glutaryl-CoA. 2-Oxoadipate + CoA + NAD+ <=> Glutaryl-CoA + CO2 + NADH + H+ (R01933, EC 1.2.1.-). Catalysed by dihydrolipoyl dehydrogenase: PSAB_13935, PSAB_19910, PSAB_16495.
  5-Hydroxyindoleacetaldehyde => 5-Hydroxyindoleacetate. 5-Hydroxyindoleacetaldehyde + NAD+ + H2O <=> 5-Hydroxyindoleacetate + H+ + NADH (R04903, EC 1.2.1.3). Catalysed by aldehyde dehydrogenase (NAD+): PSAB_12595.
